Protoporphyrin-IX biosynthesis in Paracoccus aminophilus JCM 7686

Class: Porphyrin-containing compound metabolism. Proteins placed by automatic annotation (unreviewed entries).

Sub-pathway: 5-aminolevulinate from glycine
Step 1 of 1: 5-aminolevulinate synthase (EC 2.3.1.37). Genes: JCM7686_1341 (S5XTE5)
  succinyl-CoA + glycine + H(+) = 5-aminolevulinate + CO2 + CoA [RHEA:12921]

Sub-pathway: coproporphyrinogen-III from 5-aminolevulinate
Step 1 of 4: porphobilinogen synthase (EC 4.2.1.24). Genes: JCM7686_2158 (S5XPH6)
  2 5-aminolevulinate = porphobilinogen + 2 H2O + H(+) [RHEA:24064]
Step 4 of 4: uroporphyrinogen decarboxylase (EC 4.1.1.37). Genes: hemE (JCM7686_2367, S5XVX4)
  uroporphyrinogen III + 4 H(+) = coproporphyrinogen III + 4 CO2 [RHEA:19865]

Sub-pathway: protoporphyrinogen-IX from coproporphyrinogen-III (AdoMet route)
Step 1 of 1: coproporphyrinogen dehydrogenase (EC 1.3.98.3). Genes: JCM7686_1105 (S5XLU4)
  coproporphyrinogen III + 2 S-adenosyl-L-methionine = protoporphyrinogen IX + 2 5'-deoxyadenosine + 2 L-methionine + 2 CO2 [RHEA:15425]

Sub-pathway: protoporphyrin-IX from protoporphyrinogen-IX
Step 1 of 1. Genes: JCM7686_0066 (S5XQ71)
  protoporphyrinogen IX + 3 A = protoporphyrin IX + 3 AH2 [RHEA:62000]
